MapMan bin: Vesicle trafficking > endocytic trafficking > ESCRT-mediated sorting > ESCRT-III complex > associated component VPS60
Species: Trifolium pratense
Database: MapMan bin assignment (PLAZA 5.0)
Identifier: 22.4.1.3.6
Parent bin: Vesicle trafficking > endocytic trafficking > ESCRT-mediated sorting > ESCRT-III complex

Genes assigned to this bin (1):
- TPR.G37809
